# RNA processing > ribonuclease activities > endoribonuclease (RNase Z)

Organism: Ceratophyllum demersum
Source: MapMan bin assignment (PLAZA 5.0)

Genes assigned to this bin (5):
CDE05G2267, CDE05G0037, CDE05G0524, CDE04G1523, CDE06G1813

Identifier: 16.6.1
Parent bin: RNA processing > ribonuclease activities
